MapMan bin: Cell cycle organisation > mitosis and meiosis > meiotic recombination > meiotic crossover > class I interference-sensitive crossover pathway > MSH4-MSH5 Holliday junction stabilizing heterodimer > component MSH4
Species: Selaginella moellendorffii
Database: MapMan bin assignment (PLAZA 5.0)
Identifier: 13.3.5.5.1.2.1
Parent bin: Cell cycle organisation > mitosis and meiosis > meiotic recombination > meiotic crossover > class I interference-sensitive crossover pathway > MSH4-MSH5 Holliday junction stabilizing heterodimer

Genes assigned to this bin (1):
- SMO340G0170
